One subsystem of EMBL GEMs Corynebacterium auriscanis CIP 106629, a genome-scale metabolic model of Corynebacterium auriscanis CIP 106629: 3 reactions and 5 genes.
The model file names no subsystems; reactions are grouped by the subsystem or pathway that their identifiers have in BiGG, VMH, KEGG or MetaCyc, so a group may be only a fragment of its pathway.

1. Acyl-CoA dehydrogenase (butanoyl-CoA), EC 1.3.99.2
   Crotonoyl-CoA + H+ + NADH → Butanoyl-CoA + NAD+  (cytosol)
   Genes: CAURIC_RS08290 [WP_035113251_1] or CAURIC_RS07310 [WP_035115113_1]

2. Acyl-CoA dehydrogenase (hexanoyl-CoA), EC 1.3.1.44
   H+ + Trans-Hex-2-enoyl-CoA + NADH → Hexanoyl-CoA (n-C6:0CoA) + NAD+  (cytosol)
   Genes: CAURIC_RS08290 [WP_035113251_1] or CAURIC_RS07310 [WP_035115113_1]

3. Fatty acid  CoA ligase  tetradecanoate
   ATP + CoA + Tetradecanoate (n-C14:0) → AMP + Diphosphate + Tetradecanoyl-CoA (n-C14:0CoA)  (cytosol)
   Genes: CAURIC_RS02855 [WP_035115468_1] or CAURIC_RS08275 [WP_052094779_1] or CAURIC_RS09900 [WP_052094909_1]

Genes: CAURIC_RS08290, CAURIC_RS07310, CAURIC_RS02855, CAURIC_RS08275, CAURIC_RS09900

Subsystem: Fatty Acid Degradation